Retrograde endocannabinoid signaling - Equus caballus (horse)
KEGG pathway ecb04723
Organism: Equus caballus (horse) (Eukaryotes > Animals > Mammals > Perissodactyla)
Derived from the reference map by orthology, which does not show that the pathway is active here.
Class: Organismal Systems > Nervous system

Endogenous cannabinoids (endocannabinoids) serve as retrograde messengers at synapses in various regions of the brain. The family of endocannabinoids includes at least five derivatives of arachidonic acid; the two best characterized are arachydonoyl ethanolamide (anandamide, AEA) and 2-arachydonoil glycerol (2AG). They are released from postsynaptic neurons upon postsynaptic depolarization and/or receptor activation. The released endocannabinoids then activate the CB1 receptors (CB1R) at presynaptic terminals and suppress the release of inhibitory transmitter GABA (depolarization-induced suppression of inhibition, DSI) or excitatory transmitter glutamate (depolarization-induced suppression of excitation, DSE) by inhibiting Ca2+ channels. Besides the well-known expression of the CB1R in the plasma membrane, this receptor is also present in mitochondrial membranes, where it reduces the mitochondrial respiration and contributes to DSI. Whereas DSI and DSE result in short-term synaptic plasticity, endocannabinoids also mediate long-term synaptic changes (eCB-LTD). Persistent activation of CB1 receptors over a period of minutes triggers eCB-LTD by a RIM1alpha-dependent mechanism.

## Interactions and regulation (reference wiring, genes placed by orthology)
- L-Glutamate activates GRIA1 group (GRIA1, GRIA2, GRIA3, GRIA4) and GRM1/GRM5.
- GRM1/GRM5 activates GNAQ.
- GNAQ activates PLCB4 group (PLCB4, PLCB1, PLCB3, PLCB2).
- PLCB4 group activates Diacylglycerol.
- Diacylglycerol activates PRKCA/PRKCB/PRKCG.
- D-myo-Inositol 1,4,5-trisphosphate activates ITPR1/ITPR2/ITPR3.
- Calcium cation activates PRKCA/PRKCB/PRKCG.
- 2-Arachidonoylglycerol activates CNR1.
- CNR1 activates GNAI1 group (GNAI1, GNAI3, GNAI2, GNAO1, GNB1, GNB2, GNB3, GNB4, GNB5, GNG2, GNG3, GNG4, GNG5, GNG7, GNG8, GNG10, GNG11, GNG14, GNG12, GNG13, GNGT1, GNGT2).
- GNAI1 group activates KCNJ3 group (KCNJ3, KCNJ6, KCNJ9, KCNJ5) and MAPK1 group (MAPK1, MAPK3, MAPK8, MAPK10, MAPK9, MAPK12, MAPK11, MAPK14, MAPK13).
- GNAI1 group inhibits CACNA1A/CACNA1B and ADCY1 group (ADCY1, ADCY2, ADCY3, ADCY4, ADCY5, ADCY6, ADCY7, ADCY8, ADCY9).
- Anandamide activates CNR1.
- ADCY1 group activates 3',5'-Cyclic AMP.
- 3',5'-Cyclic AMP activates PRKACB/PRKACA.
- 2-Arachidonoylglycerol is linked to CNR1 (relation type not given).
- CNR1 is linked to GNAI1 group (relation type not given).
- GNAI1 group is linked to ADCY1 group (relation type not given).
- ADCY1 group is linked to 3',5'-Cyclic AMP (relation type not given).
- 3',5'-Cyclic AMP is linked to PRKACB/PRKACA (relation type not given).
- PRKACB/PRKACA inhibits ND1 group (ND1, ND2, ND3, ND4, ND4L, ND5, ND6, NDUFV1, NDUFV2, NDUFV3, NDUFA1, NDUFA2, NDUFA3, COXFA4L2, COXFA4, NDUFA5, NDUFA7, NDUFA8, NDUFA9, NDUFA10, NDUFAB1, NDUFA12, NDUFA13, NDUFB1, NDUFB2, NDUFB3, NDUFB4, NDUFB5, NDUFB6, NDUFB7, NDUFB8, NDUFB9, NDUFB10, NDUFB11, NDUFS1, NDUFS2, NDUFS3, NDUFS4, NDUFS5, NDUFS6, NDUFS7, NDUFS8, NDUFC1, NDUFC2, 111767785 [NDUFA2], 111767790 [NDUFA2]).
- Anandamide is linked to CNR1 (relation type not given).

## Genes
- MGLL (100053785): monoglyceride lipase isoform X2 [K01054; EC 3.1.1.23]
- PRKCA (100063318): protein kinase C alpha type isoform X1 [K02677; EC 2.7.11.13]
- ND1 (807846): NADH dehydrogenase subunit 1 [K03878; EC 7.1.1.2]
- ND2 (807844): NADH dehydrogenase subunit 2 [K03879; EC 7.1.1.2]
- ND3 (807855): NADH dehydrogenase subunit 3 [K03880; EC 7.1.1.2]
- ND4 (807852): NADH dehydrogenase subunit 4 [K03881; EC 7.1.1.2]
- ND4L (807851): NADH dehydrogenase subunit 4L [K03882; EC 7.1.1.2]
- ND5 (807853): NADH dehydrogenase subunit 5 [K03883; EC 7.1.1.2]
- ND6 (807848): NADH dehydrogenase subunit 6 [K03884; EC 7.1.1.2]
- NDUFS1 (100066330): NADH-ubiquinone oxidoreductase 75 kDa subunit, mitochondrial isoform X2 [K03934; EC 7.1.1.2]
- NDUFS2 (100066089): NADH dehydrogenase [ubiquinone] iron-sulfur protein 2, mitochondrial [K03935; EC 7.1.1.2]
- NDUFS3 (100058223): NADH dehydrogenase [ubiquinone] iron-sulfur protein 3, mitochondrial isoform X1 [K03936; EC 7.1.1.2]
- NDUFS4 (100063168): NADH dehydrogenase [ubiquinone] iron-sulfur protein 4, mitochondrial isoform X1 [K03937]
- NDUFS5 (100054377): NADH dehydrogenase [ubiquinone] iron-sulfur protein 5 [K03938]
- NDUFS6 (100071879): NADH dehydrogenase [ubiquinone] iron-sulfur protein 6, mitochondrial [K03939]
- NDUFS7 (100068855): NADH dehydrogenase [ubiquinone] iron-sulfur protein 7, mitochondrial [K03940; EC 7.1.1.2]
- NDUFS8 (100053392): NADH dehydrogenase [ubiquinone] iron-sulfur protein 8, mitochondrial [K03941; EC 7.1.1.2]
- NDUFV1 (100059569): NADH dehydrogenase [ubiquinone] flavoprotein 1, mitochondrial [K03942; EC 7.1.1.2]
- NDUFV2 (100054445): NADH dehydrogenase [ubiquinone] flavoprotein 2, mitochondrial [K03943; EC 7.1.1.2]
- NDUFV3 (100057691): NADH dehydrogenase [ubiquinone] flavoprotein 3, mitochondrial isoform X4 [K03944]
- NDUFA1 (100058835): NADH dehydrogenase [ubiquinone] 1 alpha subcomplex subunit 1 [K03945]
- NDUFA2 (100061811): NADH dehydrogenase [ubiquinone] 1 alpha subcomplex subunit 2 [K03946]
- 111767785: NADH dehydrogenase (ubiquinone) 1 alpha subcomplex subunit 2 [K03946]
- 111767790: NADH dehydrogenase (ubiquinone) 1 alpha subcomplex subunit 2 [K03946]
- NDUFA2 (111772123): NADH dehydrogenase (ubiquinone) 1 alpha subcomplex subunit 2 [K03946]
- NDUFA3 (100052169): NADH dehydrogenase [ubiquinone] 1 alpha subcomplex subunit 3 [K03947]
- COXFA4L2 (100052985): NADH dehydrogenase [ubiquinone] 1 alpha subcomplex subunit 4-like 2 [K03948]
- COXFA4 (106783042): cytochrome c oxidase subunit NDUFA4 [K03948]
- NDUFA5 (100071532): NADH dehydrogenase [ubiquinone] 1 alpha subcomplex subunit 5 [K03949]
- NDUFA7 (100066991): NADH dehydrogenase [ubiquinone] 1 alpha subcomplex subunit 7 [K03951]
- NDUFA8 (100067562): NADH dehydrogenase [ubiquinone] 1 alpha subcomplex subunit 8 [K03952]
- NDUFA9 (100051504): NADH dehydrogenase [ubiquinone] 1 alpha subcomplex subunit 9, mitochondrial [K03953]
- NDUFA10 (100057698): NADH dehydrogenase [ubiquinone] 1 alpha subcomplex subunit 10, mitochondrial isoform X1 [K03954]
- NDUFAB1 (100069079): acyl carrier protein, mitochondrial isoform X1 [K03955]
- NDUFB1 (100630425): NADH dehydrogenase [ubiquinone] 1 beta subcomplex subunit 1 [K03957]
- NDUFB2 (100064695): NADH dehydrogenase [ubiquinone] 1 beta subcomplex subunit 2, mitochondrial [K03958]
- NDUFB3 (100067936): NADH dehydrogenase [ubiquinone] 1 beta subcomplex subunit 3 [K03959]
- NDUFB4 (100070815): NADH dehydrogenase [ubiquinone] 1 beta subcomplex subunit 4 [K03960]
- NDUFB5 (100058402): NADH dehydrogenase [ubiquinone] 1 beta subcomplex subunit 5, mitochondrial [K03961]
- NDUFB6 (100630340): NADH dehydrogenase [ubiquinone] 1 beta subcomplex subunit 6 [K03962]
- NDUFB7 (100064992): NADH dehydrogenase [ubiquinone] 1 beta subcomplex subunit 7 isoform X2 [K03963]
- NDUFB8 (100060451): NADH dehydrogenase [ubiquinone] 1 beta subcomplex subunit 8, mitochondrial [K03964]
- NDUFB9 (100057623): NADH dehydrogenase [ubiquinone] 1 beta subcomplex subunit 9 [K03965]
- NDUFB10 (100065553): NADH dehydrogenase [ubiquinone] 1 beta subcomplex subunit 10 [K03966]
- NDUFC1 (100629515): NADH dehydrogenase [ubiquinone] 1 subunit C1, mitochondrial [K03967]
- NDUFC2 (100630892): NADH dehydrogenase (ubiquinone) 1 subunit C2 [K03968]
- CNR1 (100065681): cannabinoid receptor 1 [K04277]
- CACNA1A (100063873): voltage-dependent P/Q-type calcium channel subunit alpha-1A isoform X1 [K04344]
- PRKACB (100052828): cAMP-dependent protein kinase catalytic subunit beta isoform X1 [K04345; EC 2.7.11.11]
- PRKACA (100064302): cAMP-dependent protein kinase catalytic subunit alpha isoform X3 [K04345; EC 2.7.11.11]
- GNG14 (100063518): putative guanine nucleotide-binding protein G(I)/G(S)/G(O) subunit gamma-14 [K04347]
- GNG12 (100630574): guanine nucleotide-binding protein G(I)/G(S)/G(O) subunit gamma-12 [K04347]
- MAPK1 (100057701): mitogen-activated protein kinase 1 isoform X2 [K04371; EC 2.7.11.24]
- MAPK3 (100066173): mitogen-activated protein kinase 3 [K04371; EC 2.7.11.24]
- MAPK8 (100051798): mitogen-activated protein kinase 8 isoform X1 [K04440; EC 2.7.11.24]
- MAPK10 (100052608): mitogen-activated protein kinase 10 isoform X1 [K04440; EC 2.7.11.24]
- MAPK9 (100057961): mitogen-activated protein kinase 9 isoform X1 [K04440; EC 2.7.11.24]
- MAPK12 (100056239): mitogen-activated protein kinase 12 [K04441; EC 2.7.11.24]
- MAPK11 (100056278): mitogen-activated protein kinase 11 isoform X1 [K04441; EC 2.7.11.24]
- MAPK14 (100063532): mitogen-activated protein kinase 14 isoform X1 [K04441; EC 2.7.11.24]
- MAPK13 (106782258): mitogen-activated protein kinase 13 [K04441; EC 2.7.11.24]
- GNAO1 (100051282): guanine nucleotide-binding protein G(o) subunit alpha isoform X1 [K04534]
- GNB1 (100061395): guanine nucleotide-binding protein G(I)/G(S)/G(T) subunit beta-1 [K04536]
- GNB2 (100067486): guanine nucleotide-binding protein G(I)/G(S)/G(T) subunit beta-2 [K04537]
- GNB4 (100058274): guanine nucleotide-binding protein subunit beta-4 [K04538]
- GNB5 (100146498): guanine nucleotide-binding protein subunit beta-5 [K04539]
- GNG3 (100063795): guanine nucleotide-binding protein G(I)/G(S)/G(O) subunit gamma-3 [K04540]
- GNG4 (100058605): guanine nucleotide-binding protein G(I)/G(S)/G(O) subunit gamma-4 [K04541]
- GNG5 (100064813): guanine nucleotide-binding protein G(I)/G(S)/G(O) subunit gamma-5 [K04542]
- GNG7 (100059736): guanine nucleotide-binding protein G(I)/G(S)/G(O) subunit gamma-7 [K04543]
- GNG8 (106782014): guanine nucleotide-binding protein G(I)/G(S)/G(O) subunit gamma-8 [K04544]
- GNG10 (100630493): guanine nucleotide-binding protein G(I)/G(S)/G(O) subunit gamma-10 [K04545]
- GNG11 (100051499): guanine nucleotide-binding protein G(I)/G(S)/G(O) subunit gamma-11 [K04546]
- GNG13 (100065327): guanine nucleotide-binding protein G(I)/G(S)/G(O) subunit gamma-13 [K04547]
- GNGT1 (100051430): guanine nucleotide-binding protein G(T) subunit gamma-T1 [K04548]
- GNGT2 (100069660): guanine nucleotide-binding protein G(I)/G(S)/G(O) subunit gamma-T2 isoform X2 [K04549]
- GRM1 (100060603): metabotropic glutamate receptor 1 isoform X3 [K04603]
- GRM5 (100060364): metabotropic glutamate receptor 5 isoform X1 [K04604]
- GNAI1 (100055673): guanine nucleotide-binding protein G(i) subunit alpha-1 [K04630]
- GNAI3 (100058238): guanine nucleotide-binding protein G(k) subunit alpha [K04630]
- GNAI2 (100062085): guanine nucleotide-binding protein G(i) subunit alpha-2 [K04630]
- GNAQ (100063136): guanine nucleotide-binding protein G(q) subunit alpha isoform X1 [K04634]
- CACNA1B (100058760): voltage-dependent N-type calcium channel subunit alpha-1B isoform X1 [K04849]
- CACNA1C (100049924): voltage-dependent L-type calcium channel subunit alpha-1C isoform X1 [K04850]
- CACNA1D (100051186): voltage-dependent L-type calcium channel subunit alpha-1D isoform X1 [K04851]
- CACNA1F (100062861): voltage-dependent L-type calcium channel subunit alpha-1F isoform X1 [K04853]
- CACNA1S (100034092): voltage-dependent L-type calcium channel subunit alpha-1S [K04857]
- ITPR1 (100052808): inositol 1,4,5-trisphosphate receptor type 1 isoform X1 [K04958]
- ITPR2 (100064557): inositol 1,4,5-trisphosphate receptor type 2 isoform X1 [K04959]
- ITPR3 (100053019): inositol 1,4,5-trisphosphate receptor type 3 isoform X1 [K04960]
- KCNJ3 (100058732): G protein-activated inward rectifier potassium channel 1 isoform X1 [K04997]
- KCNJ5 (100064621): G protein-activated inward rectifier potassium channel 4 [K04999]
- KCNJ6 (100060665): G protein-activated inward rectifier potassium channel 2 [K05000]
- KCNJ9 (100058166): G protein-activated inward rectifier potassium channel 3 [K05002]
- GABRA5 (100050880): gamma-aminobutyric acid receptor subunit alpha-5 isoform X1 [K05175]
- GABRA4 (100054615): gamma-aminobutyric acid receptor subunit alpha-4 [K05175]
- GABRA2 (100061914): gamma-aminobutyric acid receptor subunit alpha-2 isoform X2 [K05175]
- GABRA3 (100063420): LOW QUALITY PROTEIN: gamma-aminobutyric acid receptor subunit alpha-3 [K05175]
- GABRA1 (100070870): gamma-aminobutyric acid receptor subunit alpha-1 [K05175]
- GABRA6 (100070890): gamma-aminobutyric acid receptor subunit alpha-6 isoform X1 [K05175]
- GABRB3 (100050803): gamma-aminobutyric acid receptor subunit beta-3 isoform X1 [K05181]
- GABRB2 (100059608): gamma-aminobutyric acid receptor subunit beta-2 isoform X1 [K05181]
- GABRB1 (106782983): gamma-aminobutyric acid receptor subunit beta-1 [K05181]
- GABRD (100064300): gamma-aminobutyric acid receptor subunit delta isoform X1 [K05184]
- GABRE (100069261): gamma-aminobutyric acid receptor subunit epsilon [K05185]
- GABRG1 (100054705): gamma-aminobutyric acid receptor subunit gamma-1 [K05186]
- GABRG2 (100059571): gamma-aminobutyric acid receptor subunit gamma-2 [K05186]
- GABRG3 (100062806): gamma-aminobutyric acid receptor subunit gamma-3 [K05186]
- 111772157: gamma-aminobutyric acid receptor subunit gamma-2 isoform X1 [K05186]
- 111772272: gamma-aminobutyric acid receptor subunit gamma-2-like [K05186]
- GABRP (100070350): gamma-aminobutyric acid receptor subunit pi isoform X1 [K05189]
- GABRR1 (100070984): gamma-aminobutyric acid receptor subunit rho-1 [K05190]
- GABRR2 (100070995): gamma-aminobutyric acid receptor subunit rho-2 [K05190]
- GABRR3 (100072537): gamma-aminobutyric acid receptor subunit rho-3 isoform X3 [K05190]
- GABRQ (100063455): gamma-aminobutyric acid receptor subunit theta [K05192]
- GRIA1 (100060020): glutamate receptor 1 isoform X4 [K05197]
- GRIA2 (100069331): glutamate receptor 2 isoform 1 precursor [K05198]
- GRIA3 (100055136): glutamate receptor 3 isoform X1 [K05199]
- GRIA4 (100061561): glutamate receptor 4 isoform X1 [K05200]
- PLCB4 (100051485): 1-phosphatidylinositol 4,5-bisphosphate phosphodiesterase beta-4 isoform X1 [K05858; EC 3.1.4.11]
- PLCB1 (100051558): 1-phosphatidylinositol 4,5-bisphosphate phosphodiesterase beta-1 isoform X1 [K05858; EC 3.1.4.11]
- PLCB3 (100055407): 1-phosphatidylinositol 4,5-bisphosphate phosphodiesterase beta-3 [K05858; EC 3.1.4.11]
- PLCB2 (100057315): 1-phosphatidylinositol 4,5-bisphosphate phosphodiesterase beta-2 isoform X1 [K05858; EC 3.1.4.11]
- GNB3 (100052560): guanine nucleotide-binding protein G(I)/G(S)/G(T) subunit beta-3 isoform X2 [K07825]
- GNG2 (100630067): guanine nucleotide-binding protein G(I)/G(S)/G(O) subunit gamma-2 [K07826]
- ADCY1 (100065563): adenylate cyclase type 1 [K08041; EC 4.6.1.1]
- ADCY2 (100071337): adenylate cyclase type 2 isoform X1 [K08042; EC 4.6.1.1]
- ADCY3 (100055961): adenylate cyclase type 3 [K08043; EC 4.6.1.1]
- ADCY4 (100054305): adenylate cyclase type 4 isoform X1 [K08044; EC 4.6.1.1]
- ADCY5 (100070498): adenylate cyclase type 5 [K08045; EC 4.6.1.1]
- ADCY6 (100051295): adenylate cyclase type 6 isoform X2 [K08046; EC 4.6.1.1]
- ADCY7 (100058891): adenylate cyclase type 7 isoform X1 [K08047; EC 4.6.1.1]
- ADCY8 (100057796): adenylate cyclase type 8 isoform X1 [K08048; EC 4.6.1.1]
- ADCY9 (100066046): adenylate cyclase type 9 [K08049; EC 4.6.1.1]
- NDUFB11 (100060719): NADH dehydrogenase [ubiquinone] 1 beta subcomplex subunit 11, mitochondrial [K11351]
- NDUFA12 (100065070): NADH dehydrogenase [ubiquinone] 1 alpha subcomplex subunit 12 [K11352]
- NDUFA13 (100146253): NADH dehydrogenase [ubiquinone] 1 alpha subcomplex subunit 13 [K11353]
- PTGS2 (791253): prostaglandin G/H synthase 2 precursor [K11987; EC 1.14.99.1]
- SLC17A8 (100052766): vesicular glutamate transporter 3 [K12302]
- SLC17A6 (100057463): vesicular glutamate transporter 2 [K12302]
- SLC17A7 (100146907): vesicular glutamate transporter 1 isoform X1 [K12302]
- ABHD6 (100057821): monoacylglycerol lipase ABHD6 isoform X2 [K13700; EC 3.1.1.23]
- DAGLA (100059772): sn1-specific diacylglycerol lipase alpha isoform X1 [K13806; EC 3.1.1.116]
- DAGLB (100061701): sn1-specific diacylglycerol lipase beta isoform X1 [K13806; EC 3.1.1.116]
- NAPEPLD (100050247): N-acyl-phosphatidylethanolamine-hydrolyzing phospholipase D [K13985; EC 3.1.4.54]
- SLC32A1 (100146532): vesicular inhibitory amino acid transporter [K15015]
- RIMS1 (100071160): regulating synaptic membrane exocytosis protein 1 isoform X21 [K15291]
- FAAH (100051756): fatty-acid amide hydrolase 1 isoform X1 [K15528; EC 3.5.1.99]
- 100070179: vitamin D3 hydroxylase-associated protein [K15528; EC 3.5.1.99]
- PRKCB (100069215): protein kinase C beta type isoform X1 [K19662; EC 2.7.11.13]
- PRKCG (100062549): protein kinase C gamma type [K19663; EC 2.7.11.13]
